MapMan bin: Lipid metabolism > fatty acid metabolism > plastidial fatty acid synthase (ptFAS) system
Species: Lotus japonicus
Database: MapMan bin assignment (MapMan store resource 543)
Identifier: 5.1.4
Parent bin: Lipid metabolism > fatty acid metabolism
Child terms with annotated genes: Lipid metabolism > fatty acid metabolism > plastidial fatty acid synthase (ptFAS) system > acyl carrier protein (ptACP) (3); Lipid metabolism > fatty acid metabolism > plastidial fatty acid synthase (ptFAS) system > ketoacyl-ACP synthase (ptKAS) activities (6); Lipid metabolism > fatty acid metabolism > plastidial fatty acid synthase (ptFAS) system > hydroxyacyl-ACP dehydratase (ptHD) (1); Lipid metabolism > fatty acid metabolism > plastidial fatty acid synthase (ptFAS) system > ketoacyl-ACP reductase (KAR) (2); Lipid metabolism > fatty acid metabolism > plastidial fatty acid synthase (ptFAS) system > enoyl-ACP reductase (ER) (2); Lipid metabolism > fatty acid metabolism > plastidial fatty acid synthase (ptFAS) system > elongation of exogenous fatty acid chains (1); Lipid metabolism > fatty acid metabolism > plastidial fatty acid synthase (ptFAS) system > termination of fatty acid chains (4)

Lipid metabolism > fatty acid metabolism > plastidial fatty acid synthase (ptFAS) system > acyl carrier protein (ptACP) (3):
- lotjagi4g1v0420700
- lotjagi5g1v0217100
- lotjagi6g1v0305200

Lipid metabolism > fatty acid metabolism > plastidial fatty acid synthase (ptFAS) system > ketoacyl-ACP synthase (ptKAS) activities (6):
- lotjagi3g1v0004000
- lotjagi4g1v0437100
- lotjagi4g1v0437200
- lotjagi4g1v0321700
- lotjagi6g1v0221600
- lotjagi4g1v0024200

Lipid metabolism > fatty acid metabolism > plastidial fatty acid synthase (ptFAS) system > hydroxyacyl-ACP dehydratase (ptHD) (1):
lotjagi4g1v0033600

Lipid metabolism > fatty acid metabolism > plastidial fatty acid synthase (ptFAS) system > ketoacyl-ACP reductase (KAR) (2):
lotjagi4g1v0355600, lotjagi6g1v0101200

Lipid metabolism > fatty acid metabolism > plastidial fatty acid synthase (ptFAS) system > enoyl-ACP reductase (ER) (2):
- lotjagi3g1v0528200
- lotjagi1g1v0592800

Lipid metabolism > fatty acid metabolism > plastidial fatty acid synthase (ptFAS) system > elongation of exogenous fatty acid chains (1):
lotjagi6g1v0041800

Lipid metabolism > fatty acid metabolism > plastidial fatty acid synthase (ptFAS) system > termination of fatty acid chains (4):
- lotjagi1g1v0203200
- lotjagi1g1v0590200
- lotjagi1g1v0336700
- lotjagi4g1v0264500
